# Fgd4
Organism: Rattus norvegicus (translated from human by orthology)
Evidence: text mining, prediction, high-throughput screens or automatic expansion of pathway diagrams; not curated as such by hand
Identifier: A0A0G2K2S8

Text-mined or predicted regulation:
Transcription factors without a cited paper, each regulates transcription of Fgd4: A0A8I5ZMQ8, Fos, Gata2, Hnf4a, Mitf, Prdm14, Tfap2c [PAZAR, DoRothEA confidence D]; A0A8I6AKC1, A0A8I6GBK7, A6HC66, A6HL66, A6JL60, A6K4S7, A6K7B1, A6KC47, Ascl1, Erg, Foxp1, Gata1, Hnf1b, Lyl1, Mafb, Meis1, Myod1, Nr3c1, Pdx1, Pgr, Runx1, Runx2, Smad4, Spi1, Terf1, Zfp1007l1, Zfp273l-ps1, Zhx2 [ReMap, DoRothEA confidence D]; A6IHU9, Tal1 [PAZAR, ReMap, DoRothEA confidence B]; Foxa1 [HOCOMOCO, PAZAR, DoRothEA confidence C]; Gata3 [HOCOMOCO, JASPAR, PAZAR, DoRothEA confidence C]